5-methoxycarbonylmethyl-2-thiouridine-tRNA biosynthesis in Colletotrichum shisoi

Class: tRNA modification. Proteins placed by automatic annotation (unreviewed entries).

Member: molybdopterin-synthase adenylyltransferase (EC 2.7.7.80); molybdopterin synthase sulfurtransferase (EC 2.8.1.11). Genes: UBA4 (CSHISOI_05407, A0A5Q4BU21)
  [molybdopterin-synthase sulfur-carrier protein]-C-terminal Gly-Gly + ATP + H(+) = [molybdopterin-synthase sulfur-carrier protein]-C-terminal Gly-Gly-AMP + diphosphate [RHEA:43616]
  [molybdopterin-synthase sulfur-carrier protein]-C-terminal Gly-Gly-AMP + S-sulfanyl-L-cysteinyl-[cysteine desulfurase] + AH2 = [molybdopterin-synthase sulfur-carrier protein]-C-terminal-Gly-aminoethanethioate + L-cysteinyl-[cysteine desulfurase] + A + AMP + 2 H(+) [RHEA:48612]
Member: tRNA carboxymethyluridine synthase (EC 2.3.1.311). Genes: ELP3 (CSHISOI_05644, A0A5Q4BS21)
  uridine(34) in tRNA + acetyl-CoA + S-adenosyl-L-methionine + H2O = 5-(carboxymethyl)uridine(34) in tRNA + 5'-deoxyadenosine + L-methionine + CoA + 2 H(+) [RHEA:61020]
Other members. Genes: IKI1 (CSHISOI_11783, A0A5Q4B9L4), Urm1 (CSHISOI_08879, A0A5Q4BHY7), ELP2 (CSHISOI_08878, A0A5Q4BID7), Elp6 (CSHISOI_07396, A0A5Q4BNB3), IKI3 (CSHISOI_03167, A0A5Q4BYX8), Elp4 (CSHISOI_03471, A0A5Q4BZT7), Ncs6 (CSHISOI_02311, A0A5Q4C1S8)
